A KEGG organism pathway
Organism: Proteus penneri (Prokaryotes > Bacteria > Enterobacteria > Proteus)
The steps and any description are KEGG's general ones. This genome's genes are matched to them by orthology.
Only part of this genome's gene assignments is listed here.

Reaction sequence 1 (genes listed for only part of it)
1. D-Glucose 1-phosphate => dTDP-glucose. dTTP + D-Glucose 1-phosphate <=> Diphosphate + dTDP-glucose (R02328, EC 2.7.7.24). Catalysed by glucose-1-phosphate thymidylyltransferase: rfbA (I6G31_08390).
2. dTDP-glucose => dTDP-4-oxo-6-deoxy-D-glucose. dTDP-glucose <=> dTDP-4-oxo-6-deoxy-D-glucose + H2O (R06513, EC 4.2.1.46). Catalysed by dTDP-glucose 4,6-dehydratase: rffG (I6G31_08395).
3. dTDP-4-oxo-6-deoxy-D-glucose => dTDP-4-dehydro-beta-L-rhamnose. Reaction R06514.
4. dTDP-4-dehydro-beta-L-rhamnose => dTDP-L-rhamnose. Reaction R02777.

Further reactions
  D-Glucose 1-phosphate <=> D-Glucose 6-phosphate (R08639, EC 5.4.2.2). Catalysed by phosphoglucomutase: pgm (I6G31_04375).
  1D-myo-Inositol 3-phosphate => myo-Inositol. 1D-myo-Inositol 3-phosphate + H2O <=> myo-Inositol + Orthophosphate (R01187, EC 3.1.3.25). Catalysed by myo-inositol-1(or 4)-monophosphatase: suhB (I6G31_15115).

The pathway described above: Streptomycin biosynthesis - Proteus penneri
KEGG pathway ppee00521
Class: Metabolism > Biosynthesis of other secondary metabolites

Streptomycin is an aminocyclitol-aminoglycoside antibiotic produced by Streptomyces griseus. Streptomycin consists of aminocyclitol (streptidine), 6-deoxyhexose (streptose), and N-methyl-L-glucosamine moieties, which are formed by independent biosynthetic pathways. All of the moieties are derived from D-glucose. The streptidine moiety is synthesized via myo-inositol, which is then oxidized at C-1 and transaminated to give scyllo-inosamine. After phosphorylation, the compound is transamidinated by arginine. The same procedure is repeated at the C-3 position. The streptose moiety is made from D-glucose via a dTDP-glucose pathway. The exact biosynthetic route for the N-methyl-L-glucosamine moiety is unknown, though the biosynthetic gene cluster have been proposed.
